Protoheme biosynthesis in Cellvibrio mixtus

Class: Porphyrin-containing compound metabolism. Proteins placed by automatic annotation (unreviewed entries).

Sub-pathway: protoheme from protoporphyrin-IX
Step 1 of 1: protoporphyrin ferrochelatase (EC 4.98.1.1); coproporphyrin ferrochelatase (EC 4.99.1.9). Genes: hemH (CBP51_09950, A0A266QBM3)
  heme b + 2 H(+) = protoporphyrin IX + Fe(2+) [RHEA:22584]
  Fe-coproporphyrin III + 2 H(+) = coproporphyrin III + Fe(2+) [RHEA:49572]

Not placed at a step:
Other members. Genes: CBP51_12470 (A0A266QCY2)
